D-Glutamine and D-glutamate metabolism in unclassified Alistipes (metagenomic species pangenome msp_1209)
Subsystem of Gut microbiome atlas model msp_1209, a genome-scale metabolic model of unclassified Alistipes (metagenomic species pangenome msp_1209). It holds 3 reactions.
The model file names no subsystems; reactions are grouped by the subsystem or pathway that their identifiers have in BiGG, VMH, KEGG or MetaCyc, so a group may be only a fragment of its pathway.

reaction | equation | compartment | EC | gene rule | PMID
rxn00193: L-Glutamate racemase | L-Glutamate ⇌ D-Glutamate | cytosol | 5.1.1.3 | - | -
rxn02008: UDP-N-acetylmuramoyl-L-alanine:D-glutamate ligase(ADP-forming) | ATP + D-Glutamate + UDP-N-acetylmuramoyl-L-alanine → ADP + Phosphate + H+ + UDP-N-acetylmuramoyl-L-alanyl-D-glutamate | cytosol | 6.3.2.9 | - | -
rxn02286: UDP-N-acetylmuramate:L-alanine ligase (ADP-forming) | ATP + L-Alanine + UDP-MurNAc → ADP + Phosphate + H+ + UDP-N-acetylmuramoyl-L-alanine | cytosol | 6.3.2.8 | - | -